Organism: Savagea serpentis. Proteins placed by automatic annotation (unreviewed entries).

Sub-pathway: 1-deoxy-D-xylulose 5-phosphate from D-glyceraldehyde 3-phosphate and pyruvate
Step 1 of 1: 1-deoxy-D-xylulose-5-phosphate synthase (EC 2.2.1.7). Genes: dxs (IRY55_02735, A0A8J7G6W3)
  D-glyceraldehyde 3-phosphate + pyruvate + H(+) = 1-deoxy-D-xylulose 5-phosphate + CO2 [RHEA:12605]

Pathway: 1-deoxy-D-xylulose 5-phosphate biosynthesis (metabolic intermediate biosynthesis) in Savagea serpentis.
